A KEGG organism pathway
Organism: Agrilutibacter solisilvae (Prokaryotes > Bacteria > other Gammaproteobacteria > Agrilutibacter)
Projected from a reference pathway through KEGG orthologs, so not all of it need apply to this organism.
Only part of this genome's gene assignments is listed here.

## Reactions
  3-Hydroxypimeloyl-CoA => 3-Oxopimeloyl-CoA. 3-Hydroxypimeloyl-CoA + NAD+ <=> 3-Oxopimeloyl-CoA + NADH + H+ (R05305, EC 1.1.1.35). Catalysed by 3-hydroxyacyl-CoA dehydrogenase / enoyl-CoA hydratase / 3-hydroxybutyryl-CoA epimerase: I8J32_016435.
  Glutaryl-CoA => Crotonoyl-CoA. Glutaryl-CoA + Electron-transferring flavoprotein <=> Crotonoyl-CoA + Reduced electron-transferring flavoprotein + CO2 (R02488, EC 1.3.8.6). Catalysed by glutaryl-CoA dehydrogenase: I8J32_016120.
  Crotonoyl-CoA => (S)-3-Hydroxybutanoyl-CoA. (S)-3-Hydroxybutanoyl-CoA <=> Crotonoyl-CoA + H2O (R03026, EC 4.2.1.17). Catalysed by 3-hydroxyacyl-CoA dehydrogenase / enoyl-CoA hydratase / 3-hydroxybutyryl-CoA epimerase: I8J32_016435.
  Acetoacetyl-CoA => Acetyl-CoA. 2 Acetyl-CoA <=> CoA + Acetoacetyl-CoA (R00238, EC 2.3.1.9). Catalysed by acetyl-CoA C-acetyltransferase: I8J32_004005, I8J32_014885.

The pathway described above: Benzoate degradation - Agrilutibacter solisilvae
KEGG pathway lsf00362
Class: Metabolism > Xenobiotics biodegradation and metabolism
